Glycogen metabolism in Menura novaehollandiae

Class: Glycan biosynthesis. Proteins placed by automatic annotation (unreviewed entries).

Other members. Genes: Phkb (MENNOV_R03303, A0A7K8Q6B1)
